Glyoxylate cycle in Paracoccus tibetensis

Class: Carbohydrate metabolism. Proteins placed by automatic annotation (unreviewed entries).

Sub-pathway: (S)-malate from isocitrate
Step 2 of 2: malate synthase (EC 2.3.3.9). Genes: glcB (SAMN05660710_02396, A0A1G5I072)
  glyoxylate + acetyl-CoA + H2O = (S)-malate + CoA + H(+) [RHEA:18181]
